Do011035.1 targets
Dichanthelium oligosanthes, PlantRegMap

Method: promoter scan with the factor's binding motif, no further support

Genes with the motif in their promoter (465):
Do014887.1, Do013734.1, Do000948.1, Do029072.1, Do024603.1, Do017516.1, Do013342.1, Do010614.1, Do005976.1, Do000316.1, Do007279.1, Do004447.1, Do018654.1, Do007828.1, Do003802.1, Do006857.1, Do020363.1, Do002530.1, Do007379.1, Do015850.1, Do003686.1, Do023813.1, Do014312.1, Do003145.1, Do005368.1,
Do002044.1, Do007197.1, Do006683.1, Do011240.1, Do002842.1, Do004286.1, Do011012.1, Do004524.1, Do013561.1, Do007611.1, Do027467.1, Do003420.1, Do016128.1, Do010887.1, Do015630.1, Do009348.1, Do029318.1, Do027030.1, Do008166.1, Do028348.1, Do029627.1, Do011389.1, Do024858.1, Do017712.1, Do009637.1,
Do004232.1, Do002980.1, Do004125.1, Do008458.1, Do014871.1, Do011476.1, Do000633.1, Do019827.1, Do005751.1, Do024309.1, Do024684.1, Do007045.1, Do013438.1, Do024026.1, Do002525.1, Do025209.1, Do025728.1, Do002952.1, Do010907.1, Do028994.1, Do009831.1, Do026949.1, Do028675.1, Do003157.1, Do010427.1,
Do025025.1, Do016847.1, Do025539.1, Do000919.1, Do013993.1, Do014512.1, Do018425.1, Do012999.1, Do009934.1, Do015629.1, Do016271.1, Do027478.1, Do013860.1, Do007554.1, Do000161.1, Do000843.1, Do014605.1, Do027824.1, Do008258.1, Do010235.1, Do018252.1, Do008324.1, Do001614.1, Do001733.1, Do003366.1,
Do012211.1, Do015139.1, Do004170.1, Do013855.1, Do027056.1, Do023989.1, Do009655.1, Do014832.1, Do015375.1, Do010000.1, Do012195.1, Do000429.1, Do014569.1, Do009422.1, Do017013.1, Do014748.1, Do004398.1, Do013456.1, Do026250.1, Do026925.1, Do017480.1, Do012635.1, Do013310.1, Do026822.1, Do015522.1,
Do015496.1, Do024979.1, Do001324.1, Do026209.1, Do028492.1, Do025825.1, Do024815.1, Do006567.1, Do015785.1, Do029640.1, Do024169.1, Do003719.1, Do011659.1, Do005766.1, Do006894.1, Do019614.1, Do020864.1, Do029369.1, Do007386.1, Do021740.1, Do025398.1, Do011646.1, Do003715.1, Do003428.1, Do027477.1,
Do010584.1, Do004512.1, Do010847.1, Do001133.1, Do029587.1, Do024529.1, Do015214.1, Do002246.1, Do006357.1, Do008234.1, Do009731.1, Do025648.1, Do012022.1, Do025355.1, Do005491.1, Do018419.1, Do009682.1, Do014509.1, Do001277.1, Do008024.1, Do019635.1, Do028852.1, Do026233.1, Do021952.1, Do026040.1,
Do014264.1, Do020841.1, Do002380.1, Do000032.1, Do001413.1, Do027979.1, Do021129.1, Do006011.1, Do013423.1, Do006709.1, Do022137.1, Do007757.1, Do020813.1, Do000012.1, Do020965.1, Do000283.1, Do006482.1, Do018630.1, Do011147.1, Do006561.1, Do027352.1, Do001255.1, Do010703.1, Do021295.1, Do024428.1,
Do022792.1, Do022741.1, Do027882.1, Do000869.1, Do023159.1, Do008054.1, Do024816.1, Do022250.1, Do013502.1, Do028366.1, Do000851.1, Do007950.1, Do027213.1, Do022378.1, Do009195.1, Do021276.1, Do005228.1, Do010638.1, Do011261.1, Do001070.1, Do024259.1, Do023156.1, Do018264.1, Do015864.1, Do019719.1,
Do008172.1, Do013028.1, Do008553.1, Do016770.1, Do013141.1, Do007714.1, Do007517.1, Do026878.1, Do007988.1, Do026647.1, Do010901.1, Do025324.1, Do014025.1, Do014952.1, Do000754.1, Do015150.1, Do006427.1, Do017114.1, Do017072.1, Do007011.1, Do013640.1, Do009275.1, Do029867.1, Do005100.1, Do012499.1,
Do017608.1, Do009515.1, Do003885.1, Do027210.1, Do019754.1, Do017534.1, Do016210.1, Do012498.1, Do000861.1, Do023753.1, Do009152.1, Do015514.1, Do029853.1, Do003970.1, Do014644.1, Do006493.1, Do015740.1, Do007568.1, Do027810.1, Do011002.1, Do022151.1, Do018530.1, Do015628.1, Do026936.1, Do027338.1,
Do008396.1, Do011944.1, Do004939.1, Do023979.1, Do018513.1, Do026100.1, Do025778.1, Do003821.1, Do027493.1, Do026516.1, Do018610.1, Do021227.1, Do009204.1, Do022014.1, Do003621.1, Do016998.1, Do014965.1, Do025990.1, Do011258.1, Do016519.1, Do015384.1, Do007422.1, Do003079.1, Do023880.1, Do011716.1,
Do007648.1, Do010621.1, Do002255.1, Do012692.1, Do021462.1, Do001600.1, Do024414.1, Do003965.1, Do002381.1, Do019380.1, Do023288.1, Do027430.1, Do003018.1, Do025328.1, Do026707.1, Do006364.1, Do013308.1, Do005788.1, Do028571.1, Do006745.1, Do000253.1, Do009396.1, Do027239.1, Do021124.1, Do008182.1,
Do020277.1, Do021971.1, Do003714.1, Do007377.1, Do019844.1, Do019462.1, Do004950.1, Do001287.1, Do004723.1, Do029751.1, Do025275.1, Do029279.1, Do012775.1, Do016197.1, Do028395.1, Do008536.1, Do026283.1, Do010189.1, Do003333.1, Do004789.1, Do026249.1, Do028889.1, Do028399.1, Do013337.1, Do006678.1,
Do014190.1, Do010391.1, Do011415.1, Do001543.1, Do028745.1, Do028592.1, Do025593.1, Do008901.1, Do011821.1, Do016105.1, Do005298.1, Do007744.1, Do023297.1, Do002262.1, Do015105.1, Do015813.1, Do015125.1, Do007247.1, Do000418.1, Do017339.1, Do014009.1, Do000220.1, Do016574.1, Do019815.1, Do009487.1,
Do007652.1, Do028916.1, Do011615.1, Do018677.1, Do021636.1, Do016857.1, Do008699.1, Do005592.1, Do013250.1, Do012336.1, Do023817.1, Do022305.1, Do014356.1, Do020802.1, Do022293.1, Do028656.1, Do005244.1, Do023061.1, Do006123.1, Do021709.1, Do019342.1, Do010710.1, Do023260.1, Do029817.1, Do003276.1,
Do001021.1, Do013659.1, Do014750.1, Do007664.1, Do018769.1, Do015538.1, Do028438.1, Do025638.1, Do008648.1, Do026082.1, Do000064.1, Do019212.1, Do017893.1, Do010868.1, Do025263.1, Do014908.1, Do010597.1, Do017644.1, Do016409.1, Do017010.1, Do001232.1, Do003424.1, Do022323.1, Do029259.1, Do022717.1,
Do029815.1, Do005795.1, Do011819.1, Do010883.1, Do000665.1, Do009976.1, Do009201.1, Do017052.1, Do020723.1, Do028047.1, Do029222.1, Do025159.1, Do022892.1, Do004070.1, Do018093.1, Do021955.1, Do016319.1, Do017368.1, Do006110.1, Do021347.1, Do009520.1, Do009984.1, Do029019.1, Do004743.1, Do002737.1,
Do021640.1, Do028336.1, Do024840.1, Do007252.1, Do012838.1, Do002739.1, Do012208.1, Do008257.1, Do020775.1, Do015961.1, Do014156.1, Do010424.1, Do028249.1, Do014833.1, Do026312.1
